Organism: Streptacidiphilus jiangxiensis. Proteins placed by automatic annotation (unreviewed entries).

Member: CDP-diacylglycerol--glycerol-3-phosphate 1-phosphatidyltransferase (EC 2.7.8.5). Genes: SAMN05414137_10414 (A0A1H7KFS9)
  a CDP-1,2-diacyl-sn-glycerol + sn-glycerol 3-phosphate = a 1,2-diacyl-sn-glycero-3-phospho-(1'-sn-glycero-3'-phosphate) + CMP + H(+) [RHEA:12593]
Other members. Genes: SAMN05414137_1273 (A0A1H7Y8B9)

Pathway: phospholipid metabolism (lipid metabolism) in Streptacidiphilus jiangxiensis.
